# Amino acid metabolism > biosynthesis > glutamate family > glutamate-derived amino acids > proline > alternative pathway

Organism: Oropetium thomaeum
Source: MapMan bin assignment (PLAZA 5.0)

Amino acid metabolism > biosynthesis > glutamate family > glutamate-derived amino acids > proline > alternative pathway > ornithine aminotransferase (1):
Ot_Chr4_g08361

Identifier: 4.1.1.1.4.2
Parent bin: Amino acid metabolism > biosynthesis > glutamate family > glutamate-derived amino acids > proline
Child terms with annotated genes: Amino acid metabolism > biosynthesis > glutamate family > glutamate-derived amino acids > proline > alternative pathway > ornithine aminotransferase (1)
